Cell wall polysaccharide biosynthesis in Corynebacterium occultum

Class: Cell wall biogenesis. Proteins placed by automatic annotation (unreviewed entries).

Other members. Genes: aftA (COCCU_01115, A0A6B8W130)
